Pathway: Lysine biosynthesis - Gleimia hominis
KEGG pathway ghm00300
Organism: Gleimia hominis (Prokaryotes > Bacteria > Actinomycetota > Gleimia)
The steps and any description are KEGG's general ones. This genome's genes are matched to them by orthology.
Class: Metabolism > Amino acid metabolism

Reactions
2-Oxoadipate <=> L-2-Aminoadipate. L-2-Aminoadipate + 2-Oxoglutarate <=> 2-Oxoadipate + L-Glutamate (R01939, EC 2.6.1.39). Catalysed by 2-aminoadipate transaminase: CJ187_007655.
L-Aspartate => 4-Phospho-L-aspartate. ATP + L-Aspartate <=> ADP + 4-Phospho-L-aspartate (R00480, EC 2.7.2.4). Catalysed by aspartate kinase: CJ187_006735.
4-Phospho-L-aspartate => L-Aspartate 4-semialdehyde. L-Aspartate 4-semialdehyde + Orthophosphate + NADP+ <=> 4-Phospho-L-aspartate + NADPH + H+ (R02291, EC 1.2.1.11). Catalysed by aspartate-semialdehyde dehydrogenase: CJ187_006730.
meso-2,6-Diaminoheptanedioate => L-Lysine. meso-2,6-Diaminoheptanedioate <=> L-Lysine + CO2 (R00451, EC 4.1.1.20). Catalysed by diaminopimelate decarboxylase: lysA (CJ187_001770).
meso-2,6-Diaminoheptanedioate => UDP-N-acetylmuramoyl-L-alanyl-gamma-D-glutamyl-meso-2,6-diaminopimelate. ATP + UDP-N-acetylmuramoyl-L-alanyl-D-glutamate + meso-2,6-Diaminoheptanedioate <=> ADP + Orthophosphate + UDP-N-acetylmuramoyl-L-alanyl-gamma-D-glutamyl-meso-2,6-diaminopimelate (R02788, EC 6.3.2.13). Catalysed by UDP-N-acetylmuramoyl-L-alanyl-D-glutamate--2,6-diaminopimelate ligase: CJ187_004160.
UDP-N-acetylmuramoyl-L-alanyl-gamma-D-glutamyl-meso-2,6-diaminopimelate => UDP-N-acetylmuramoyl-L-alanyl-D-glutamyl-6-carboxy-L-lysyl-D-alanyl-D-alanine. ATP + UDP-N-acetylmuramoyl-L-alanyl-gamma-D-glutamyl-meso-2,6-diaminopimelate + D-Alanyl-D-alanine <=> ADP + Orthophosphate + UDP-N-acetylmuramoyl-L-alanyl-D-glutamyl-6-carboxy-L-lysyl-D-alanyl-D-alanine (R04617, EC 6.3.2.10). Catalysed by UDP-N-acetylmuramoyl-tripeptide--D-alanyl-D-alanine ligase: murF (CJ187_004155).
L-Homoserine <=> L-Aspartate 4-semialdehyde. L-Homoserine + NAD+ <=> L-Aspartate 4-semialdehyde + NADH + H+ (R01773, EC 1.1.1.3). Catalysed by homoserine dehydrogenase: CJ187_001775.
L-Homoserine <=> L-Aspartate 4-semialdehyde. L-Homoserine + NADP+ <=> L-Aspartate 4-semialdehyde + NADPH + H+ (R01775, EC 1.1.1.3). Catalysed by homoserine dehydrogenase: CJ187_001775.
